A KEGG organism pathway
Organism: Rhodospirillum rubrum ATCC 11170 (Prokaryotes > Bacteria > Alphaproteobacteria > Rhodospirillum)
Projected from a reference pathway through KEGG orthologs, so not all of it need apply to this organism.

Reaction sequence 1:
(1) Acetyl-CoA <=> Acetyl phosphate. Acetyl-CoA + Orthophosphate <=> CoA + Acetyl phosphate (R00230, EC 2.3.1.8). Catalysed by phosphate acetyltransferase: Rru_A1468; phosphate acetyltransferase: Rru_A1378, Rru_A2997.
(2) Acetyl phosphate <=> Acetate. ATP + Acetate <=> ADP + Acetyl phosphate (R00315, EC 2.7.2.1). Catalysed by acetate kinase: Rru_A0920, Rru_A1379, Rru_A1467, Rru_A2998.

Further reactions:
  L-Glutamate => 2-Oxoglutarate. L-Glutamate + NAD+ + H2O <=> 2-Oxoglutarate + Ammonia + NADH + H+ (R00243, EC 1.4.1.2). Catalysed by glutamate dehydrogenase: Rru_A3663.
  Taurine => 5-L-Glutamyl-taurine. (5-L-Glutamyl)-peptide + Taurine <=> Peptide + 5-L-Glutamyl-taurine (R01687, EC 2.3.2.2). Catalysed by gamma-glutamyltranspeptidase / glutathione hydrolase: Rru_A0385, Rru_A1349, Rru_A2424.
  L-Alanine <=> Pyruvate. L-Alanine + NAD+ + H2O <=> Pyruvate + Ammonia + NADH + H+ (R00396, EC 1.4.1.1). Catalysed by alanine dehydrogenase: Rru_A3686.

Other genes on the map:
  Rru_A3318: Gamma-glutamyltransferase [K22602; EC 3.5.1.126]

The pathway described above: Taurine and hypotaurine metabolism - Rhodospirillum rubrum ATCC 11170
KEGG pathway rru00430
Class: Metabolism > Metabolism of other amino acids

Modules complete in this genome:
  Phosphate acetyltransferase-acetate kinase pathway, acetyl-CoA => acetate (M00579)
